Aminobenzoate degradation - Arthrobacter gengyunqii
KEGG pathway ageg00627
Organism: Arthrobacter gengyunqii (Prokaryotes > Bacteria > Actinomycetota > Arthrobacter)
Projected from a reference pathway through KEGG orthologs, so not all of it need apply to this organism.
Class: Metabolism > Xenobiotics biodegradation and metabolism

Reactions
Benzoyl phosphate => Benzoate. Benzoyl phosphate + H2O <=> Benzoate + Orthophosphate (R01421, EC 3.6.1.7). Catalysed by acylphosphatase: MUG94_05285.
3,4-Dihydroxybenzoate => 4-Carboxy-2-hydroxymuconate semialdehyde. 3,4-Dihydroxybenzoate + Oxygen <=> 4-Carboxy-2-hydroxymuconate semialdehyde (R01632, EC 1.13.11.8). Catalysed by protocatechuate 4,5-dioxygenase, alpha chain: MUG94_03645; protocatechuate 4,5-dioxygenase, beta chain: MUG94_03650.
Vanillate => 3,4-Dihydroxybenzoate. Vanillate + Tetrahydrofolate <=> 3,4-Dihydroxybenzoate + 5-Methyltetrahydrofolate (R10136, EC 2.1.1.341). Catalysed by vanillate/3-O-methylgallate O-demethylase: MUG94_03705, MUG94_03760.
4-Hydroxyphenylglyoxylate => 4-Hydroxybenzaldehyde. 4-Hydroxyphenylglyoxylate <=> 4-Hydroxybenzaldehyde + CO2 (R02672, EC 4.1.1.7). Catalysed by benzoylformate decarboxylase: MUG94_11890.
Links Ferulate and Feruloyl-CoA. Ferulate + CoA + ATP <=> Feruloyl-CoA + Products of ATP breakdown (R05744, EC 6.2.1.34). Catalysed by trans-feruloyl-CoA synthase: MUG94_15705.
alpha-Oxo-benzeneacetic acid => Benzaldehyde. alpha-Oxo-benzeneacetic acid <=> Benzaldehyde + CO2 (R01764, EC 4.1.1.7). Catalysed by benzoylformate decarboxylase: MUG94_11890.
Phenol => Catechol. Phenol + Oxygen + NADPH + H+ <=> Catechol + NADP+ + H2O (R00815, EC 1.14.13.7). Catalysed by phenol 2-monooxygenase (NADPH): MUG94_07855.
Crotonoyl-CoA => (S)-3-Hydroxybutanoyl-CoA. (S)-3-Hydroxybutanoyl-CoA <=> Crotonoyl-CoA + H2O (R03026, EC 4.2.1.17). Catalysed by enoyl-CoA hydratase: MUG94_09435.
Benzamide => Benzoate. Benzamide + H2O <=> Benzoate + Ammonia (R05590, EC 3.5.1.4). Catalysed by amidase: MUG94_00355, MUG94_07600.
3-O-Methylgallate => 2-Pyrone-4,6-dicarboxylate. 3-O-Methylgallate + Oxygen <=> 2-Pyrone-4,6-dicarboxylate + Methanol (R04280, EC 1.13.11.8). Catalysed by protocatechuate 4,5-dioxygenase, alpha chain: MUG94_03645; protocatechuate 4,5-dioxygenase, beta chain: MUG94_03650.
3-O-Methylgallate => Gallate. 3-O-Methylgallate + Tetrahydrofolate <=> Gallate + 5-Methyltetrahydrofolate (R09271, EC 2.1.1.341). Catalysed by vanillate/3-O-methylgallate O-demethylase: MUG94_03705, MUG94_03760.
Gallate => (1E)-4-Oxobut-1-ene-1,2,4-tricarboxylate. Gallate + Oxygen <=> (1E)-4-Oxobut-1-ene-1,2,4-tricarboxylate (R09565, EC 1.13.11.8). Catalysed by protocatechuate 4,5-dioxygenase, alpha chain: MUG94_03645; protocatechuate 4,5-dioxygenase, beta chain: MUG94_03650.
3-O-Methylgallate => 4-Carboxy-2-hydroxy-6-methoxy-6-oxohexa-2,4-dienoate. 3-O-Methylgallate + Oxygen <=> 4-Carboxy-2-hydroxy-6-methoxy-6-oxohexa-2,4-dienoate (R09272, EC 1.13.11.8). Catalysed by protocatechuate 4,5-dioxygenase, alpha chain: MUG94_03645; protocatechuate 4,5-dioxygenase, beta chain: MUG94_03650.
